A KEGG organism pathway
Organism: Herbaspirillum hiltneri (Prokaryotes > Bacteria > Betaproteobacteria > Herbaspirillum)
Genes are placed on KEGG's reference pathway by orthology. The organism may not use every step.

[Reaction sequence 1]
1. D-Glucuronate <=> D-Fructuronate (R01482, EC 5.3.1.12). Catalysed by glucuronate isomerase: F506_14395.
2. D-Fructuronate <=> D-Mannonate. D-Mannonate + NAD+ <=> D-Fructuronate + NADH + H+ (R02454, EC 1.1.1.57). Catalysed by fructuronate reductase: F506_14420.
3. D-Mannonate <=> 2-Dehydro-3-deoxy-D-gluconate. D-Mannonate <=> 2-Dehydro-3-deoxy-D-gluconate + H2O (R05606, EC 4.2.1.8). Catalysed by mannonate dehydratase: F506_05980.
4. 2-Dehydro-3-deoxy-D-gluconate <=> 2-Dehydro-3-deoxy-6-phospho-D-gluconate. ATP + 2-Dehydro-3-deoxy-D-gluconate <=> ADP + 2-Dehydro-3-deoxy-6-phospho-D-gluconate (R01541, EC 2.7.1.45). Catalysed by 2-dehydro-3-deoxygluconokinase: F506_13905, F506_17190.
5. 2-Dehydro-3-deoxy-6-phospho-D-gluconate <=> Pyruvate + D-Glyceraldehyde 3-phosphate. 2-Dehydro-3-deoxy-6-phospho-D-gluconate <=> D-Glyceraldehyde 3-phosphate + Pyruvate (R05605, EC 4.1.2.14). Catalysed by 2-dehydro-3-deoxyphosphogluconate aldolase / (4S)-4-hydroxy-2-oxoglutarate aldolase: F506_20910.

[Further reactions]
  UDP-glucose <=> UDP-glucuronate. UDP-glucose + H2O + 2 NAD+ <=> UDP-glucuronate + 2 NADH + 2 H+ (R00286, EC 1.1.1.22). Catalysed by UDPglucose 6-dehydrogenase: F506_21010.
  Xylitol <=> D-Xylulose. Xylitol + NAD+ <=> D-Xylulose + NADH + H+ (R01896, EC 1.1.1.9). Catalysed by D-xylulose reductase: F506_15925.
  D-Xylulose <=> D-Xylulose 5-phosphate. ATP + D-Xylulose <=> ADP + D-Xylulose 5-phosphate (R01639, EC 2.7.1.17). Catalysed by xylulokinase: F506_01065, F506_15940.
  D-Glucose 1-phosphate => UDP-glucose. UTP + D-Glucose 1-phosphate <=> Diphosphate + UDP-glucose (R00289, EC 2.7.7.9). Catalysed by UTP--glucose-1-phosphate uridylyltransferase: F506_11625, F506_15605.
  D-Galacturonate <=> D-Tagaturonate (R01983, EC 5.3.1.12). Catalysed by glucuronate isomerase: F506_14395.
  D-Tagaturonate => D-Altronate. D-Altronate + NAD+ <=> D-Tagaturonate + NADH + H+ (R02555, EC 1.1.1.58). Catalysed by tagaturonate reductase: F506_17975.
  D-Xylose => D-Xylonolactone. D-Xylose + NAD+ <=> D-Xylonolactone + NADH + H+ (R01429, EC 1.1.1.175). Catalysed by D-xylose 1-dehydrogenase: F506_05385, F506_07315.
  D-Xylonolactone <=> D-Xylonate. D-Xylonolactone + H2O <=> D-Xylonate (R02427, EC 3.1.1.110). Catalysed by xylono-1,5-lactonase: F506_05380.
  D-Xylonate <=> 2-Dehydro-3-deoxy-D-xylonate. D-Xylonate <=> 2-Dehydro-3-deoxy-D-xylonate + H2O (R02429, EC 4.2.1.82). Catalysed by xylonate dehydratase: F506_05375.
  2,5-Dioxopentanoate => 2-Oxoglutarate. 2,5-Dioxopentanoate + NADP+ + H2O <=> 2-Oxoglutarate + NADPH + H+ (R00264, EC 1.2.1.26). Catalysed by 2,5-dioxopentanoate dehydrogenase: F506_21495.
  2,5-Dioxopentanoate => 2-Oxoglutarate. 2,5-Dioxopentanoate + NAD+ + H2O <=> 2-Oxoglutarate + NADH + H+ (R11768, EC 1.2.1.-). Catalysed by alpha-ketoglutaric semialdehyde dehydrogenase: F506_09995.
  D-Ribulose 5-phosphate <=> D-Xylulose 5-phosphate (R01529, EC 5.1.3.1). Catalysed by ribulose-phosphate 3-epimerase: F506_01955.
  D-Ribulose <=> D-Ribulose 5-phosphate. ATP + D-Ribulose <=> ADP + D-Ribulose 5-phosphate (R01526, EC 2.7.1.16). Catalysed by ribulokinase: F506_22360.
  D-Ribulose 1-phosphate <=> Glycerone phosphate + Glycolaldehyde (R12696, EC 4.1.2.17). Catalysed by L-fuculose-phosphate aldolase: F506_08415, F506_20305.
  L-Ribulose <=> L-Ribulose 5-phosphate. ATP + L-Ribulose <=> ADP + L-Ribulose 5-phosphate (R02439, EC 2.7.1.16). Catalysed by ribulokinase: F506_22360.
  D-Arabitol <=> D-Xylulose. D-Arabitol + NAD+ <=> D-Xylulose + NADH + H+ (R05604, EC 1.1.1.11). Catalysed by D-arabinitol 4-dehydrogenase: F506_01060.

[Compounds on the reference map, across all species]
Pyruvate; 2-Oxoglutarate; UDP-glucose; D-Glucose 1-phosphate; Glycerone phosphate; Glycerol; UDP-glucuronate; D-Xylose; D-Glucuronate; D-Ribulose 5-phosphate; 2-Dehydro-3-deoxy-D-gluconate; D-Arabinose; D-Xylulose 5-phosphate; L-Arabinose; Glycolaldehyde; D-Ribulose; D-Xylulose; L-Xylulose; D-Galacturonate; Xylitol; 2,5-Dioxopentanoate; Pectate; Ribitol; D-Lyxose; D-Xylonate; L-Ribulose; D-Mannonate; L-Arabitol; D-Tagaturonate; 3-Dehydro-L-gulonate; Pectin; CDP-ribitol; L-Gulonate; D-Altronate; D-Fructuronate; D-Ribitol 5-phosphate; L-Ribulose 5-phosphate; L-Lyxose; D-Arabitol; D-Xylonolactone; Digalacturonate; L-Glyceraldehyde; D-Xylono-1,4-lactone; beta-D-Glucuronoside; L-Xylulose 5-phosphate; 2-Dehydro-3-deoxy-D-xylonate; 5-Dehydro-4-deoxy-D-glucuronate; (4S)-4,6-Dihydroxy-2,5-dioxohexanoate; (4R,5S)-4,5,6-Trihydroxy-2,3-dioxohexanoate; D-Glucuronate 1-phosphate; L-Xylonate; L-Lyxonate; 4-(4-Deoxy-alpha-D-gluc-4-enuronosyl)-D-galacturonate; L-Xylulose 1-phosphate; 3-Dehydro-L-gulonate 6-phosphate; L-Galactonate; 2-Dehydro-3-deoxy-L-galactonate; D-Ribulose 1-phosphate; 4-Deoxy-L-threo-hex-4-enopyranuronate

The pathway described above: Pentose and glucuronate interconversions - Herbaspirillum hiltneri
KEGG pathway hht00040
Class: Metabolism > Carbohydrate metabolism

[Modules complete in this genome]
  Glucuronate degradation, glucuronate => pyruvate + glyceraldehyde-3P (M00061)

[Related pathways]
  Glycolysis / Gluconeogenesis; Citrate cycle (TCA cycle); Pentose phosphate pathway; Galactose metabolism; Ascorbate and aldarate metabolism; Amino sugar and nucleotide sugar metabolism; Glycerolipid metabolism; Inositol phosphate metabolism; Riboflavin metabolism
